Ubiquinone and other terpenoid-quinone biosynthesis - Caldibacillus thermoamylovorans
KEGG pathway bthv00130
Organism: Caldibacillus thermoamylovorans (Prokaryotes > Bacteria > Bacilli > Caldibacillus)
Projected from a reference pathway through KEGG orthologs, so not all of it need apply to this organism.
Class: Metabolism > Metabolism of cofactors and vitamins

Menaquinone biosynthesis, chorismate (+ polyprenyl-PP) => menaquinol (module M00116, complete in this genome)
(1) Chorismate <=> Isochorismate (R01717, EC 5.4.4.2). Catalysed by menaquinone-specific isochorismate synthase: CQJ30_04995.
(2) Isochorismate => 2-Succinyl-5-enolpyruvyl-6-hydroxy-3-cyclohexene-1-carboxylate. Isochorismate + 2-Oxoglutarate <=> 2-Succinyl-5-enolpyruvyl-6-hydroxy-3-cyclohexene-1-carboxylate + CO2 (R08165, EC 2.2.1.9). Catalysed by 2-succinyl-5-enolpyruvyl-6-hydroxy-3-cyclohexene-1-carboxylate synthase: CQJ30_04990.
(3) 2-Succinyl-5-enolpyruvyl-6-hydroxy-3-cyclohexene-1-carboxylate => (1R,6R)-6-Hydroxy-2-succinylcyclohexa-2,4-diene-1-carboxylate. 2-Succinyl-5-enolpyruvyl-6-hydroxy-3-cyclohexene-1-carboxylate <=> (1R,6R)-6-Hydroxy-2-succinylcyclohexa-2,4-diene-1-carboxylate + Pyruvate (R08166, EC 4.2.99.20). Catalysed by 2-succinyl-6-hydroxy-2,4-cyclohexadiene-1-carboxylate synthase: menH (CQJ30_04985).
(4) (1R,6R)-6-Hydroxy-2-succinylcyclohexa-2,4-diene-1-carboxylate => 2-Succinylbenzoate. 2-Succinylbenzoate + H2O <=> (1R,6R)-6-Hydroxy-2-succinylcyclohexa-2,4-diene-1-carboxylate (R04031, EC 4.2.1.113). Catalysed by o-succinylbenzoate synthase: menC (CQJ30_04980).
(5) 2-Succinylbenzoate => 2-Succinylbenzoyl-CoA. ATP + 2-Succinylbenzoate + CoA <=> AMP + Diphosphate + 2-Succinylbenzoyl-CoA (R04030, EC 6.2.1.26). Catalysed by o-succinylbenzoate---CoA ligase: menE (CQJ30_14305).
(6) 2-Succinylbenzoyl-CoA <=> 1,4-Dihydroxy-2-naphthoyl-CoA. 2-Succinylbenzoyl-CoA <=> 1,4-Dihydroxy-2-naphthoyl-CoA + H2O (R07263, EC 4.1.3.36). Catalysed by naphthoate synthase: CQJ30_14310.
(7) 1,4-Dihydroxy-2-naphthoyl-CoA => 1,4-Dihydroxy-2-naphthoate. 1,4-Dihydroxy-2-naphthoyl-CoA + H2O <=> 1,4-Dihydroxy-2-naphthoate + CoA (R07262, EC 3.1.2.28). Catalysed by 1,4-dihydroxy-2-naphthoyl-CoA hydrolase: CQJ30_14810.
(8) 1,4-Dihydroxy-2-naphthoate + all-trans-Polyprenyl diphosphate => Demethylmenaquinol. all-trans-Polyprenyl diphosphate + 1,4-Dihydroxy-2-naphthoate <=> Demethylmenaquinol + Diphosphate + CO2 (R10757, EC 2.5.1.74). Catalysed by 1,4-dihydroxy-2-naphthoate polyprenyltransferase: CQJ30_14315.
(9) Demethylmenaquinol => Menaquinol. Demethylmenaquinol + S-Adenosyl-L-methionine <=> Menaquinol + S-Adenosyl-L-homocysteine (R09736, EC 2.1.1.163). Catalysed by demethylmenaquinone methyltransferase / 2-methoxy-6-polyprenyl-1,4-benzoquinol methylase: CQJ30_11355.

Further reactions
- 2-Methoxy-6-all-trans-polyprenyl-1,4-benzoquinol => 5-Methoxy-2-methyl-3-(all-trans-polyprenyl)benzene-1,4-diol. S-Adenosyl-L-methionine + 2-Methoxy-6-all-trans-polyprenyl-1,4-benzoquinol <=> S-Adenosyl-L-homocysteine + 5-Methoxy-2-methyl-3-(all-trans-polyprenyl)benzene-1,4-diol (R09737, EC 2.1.1.201). Catalysed by demethylmenaquinone methyltransferase / 2-methoxy-6-polyprenyl-1,4-benzoquinol methylase: CQJ30_11355.
- 2-Polyprenyl-6-methoxy-1,4-benzoquinone + S-Adenosyl-L-methionine <=> 2-Polyprenyl-3-methyl-6-methoxy-1,4-benzoquinone + S-Adenosyl-L-homocysteine (R08774). Catalysed by demethylmenaquinone methyltransferase / 2-methoxy-6-polyprenyl-1,4-benzoquinol methylase: CQJ30_11355.

Modules complete in this genome
- Menaquinone biosynthesis, chorismate (+ polyprenyl-PP) => menaquinol (M00116)
